Tricarboxylic acid cycle in Notothenia coriiceps

Class: Carbohydrate metabolism. Proteins placed by automatic annotation (unreviewed entries).

Sub-pathway: isocitrate from oxaloacetate
Step 2 of 2: aconitate hydratase (EC 4.2.1.3). Genes: aco2 (A0A6I9P396)
  citrate = D-threo-isocitrate [RHEA:10336]

Sub-pathway: succinate from succinyl-CoA (ligase route)
Step 1 of 1: succinate--CoA ligase (ADP-forming) (EC 6.2.1.5); succinate--CoA ligase (GDP-forming) (EC 6.2.1.4). Genes: suclg1 (A0A6I9NUR7)
  succinate + ATP + CoA = succinyl-CoA + ADP + phosphate [RHEA:17661]
  GTP + succinate + CoA = succinyl-CoA + GDP + phosphate [RHEA:22120]

Sub-pathway: fumarate from succinate (eukaryal route)
Step 1 of 1: succinate dehydrogenase (EC 1.3.5.1). Genes: sdhb (A0A6I9NGE4), LOC104959019 (A0A6I9PE99)
  a quinone + succinate = fumarate + a quinol [RHEA:40523]
  (S)-malate + a quinone = enol-oxaloacetate + a quinol [RHEA:79831]
  (R)-malate + a quinone = enol-oxaloacetate + a quinol [RHEA:79827]
Step 1 of 1: succinate dehydrogenase (EC 1.3.5.1). Genes: sdha (A0A6I9NT48)
  a quinone + succinate = fumarate + a quinol [RHEA:40523]
  (S)-malate + a quinone = enol-oxaloacetate + a quinol [RHEA:79831]
  (R)-malate + a quinone = enol-oxaloacetate + a quinol [RHEA:79827]
  a ubiquinone + succinate = a ubiquinol + fumarate [RHEA:13713]

Sub-pathway: (S)-malate from fumarate
Step 1 of 1: fumarate hydratase (EC 4.2.1.2). Genes: fh (A0A6I9NI35)
  (S)-malate = fumarate + H2O [RHEA:12460]
